Organism: Zoysia pacifica
Source: PlantRegMap (part 1 of 2)

Genes with the motif in their promoter (1705):
Zpz_sc00001.1.g00100.1.am.mkhc, Zpz_sc00001.1.g01560.1.am.mk, Zpz_sc00001.1.g01800.1.am.mk, Zpz_sc00001.1.g01810.1.sm.mk, Zpz_sc00001.1.g01890.1.am.mk, Zpz_sc00001.1.g02250.1.sm.mk, Zpz_sc00001.1.g02960.1.sm.mk, Zpz_sc00002.1.g00200.1.es.mkhc, Zpz_sc00002.1.g00720.1.am.mkhc, Zpz_sc00002.1.g00970.1.sm.mk, Zpz_sc00002.1.g01340.1.am.mk, Zpz_sc00002.1.g01760.1.am.mk, Zpz_sc00002.1.g01810.1.sm.mk, Zpz_sc00003.1.g00170.1.am.mk, Zpz_sc00003.1.g00320.1.sm.mkhc, Zpz_sc00003.1.g00710.1.sm.mk, Zpz_sc00003.1.g01090.1.am.mk, Zpz_sc00004.1.g00590.1.am.mk, Zpz_sc00004.1.g01080.1.am.mk, Zpz_sc00004.1.g01630.1.sm.mkhc, Zpz_sc00005.1.g00440.1.am.mk, Zpz_sc00005.1.g00470.1.sm.mkhc, Zpz_sc00005.1.g00500.1.am.mk, Zpz_sc00005.1.g00660.1.am.mk, Zpz_sc00006.1.g00020.1.am.mk,
Zpz_sc00006.1.g00510.1.sm.mkhc, Zpz_sc00007.1.g00170.1.sm.mkhc, Zpz_sc00007.1.g00420.1.sm.mkhc, Zpz_sc00007.1.g01620.1.am.mk, Zpz_sc00007.1.g01710.1.am.mk, Zpz_sc00008.1.g00100.1.sm.mkhc, Zpz_sc00008.1.g00110.1.am.mk, Zpz_sc00008.1.g00130.1.sm.mkhc, Zpz_sc00008.1.g00280.1.sm.mkhc, Zpz_sc00008.1.g00560.1.sm.mk, Zpz_sc00008.1.g01220.1.sm.mk, Zpz_sc00008.1.g01270.1.sm.mkhc, Zpz_sc00008.1.g01390.1.am.mk, Zpz_sc00010.1.g00010.1.am.mk, Zpz_sc00011.1.g00530.1.am.mk, Zpz_sc00012.1.g00010.1.am.mk, Zpz_sc00012.1.g00570.1.am.mk, Zpz_sc00012.1.g00880.1.am.mk, Zpz_sc00013.1.g01100.1.sm.mk, Zpz_sc00013.1.g01300.1.sm.mk, Zpz_sc00014.1.g00260.1.am.mk, Zpz_sc00014.1.g00370.1.am.mk, Zpz_sc00014.1.g00380.1.sm.mk, Zpz_sc00017.1.g00030.1.sm.mk, Zpz_sc00017.1.g01270.1.sm.mkhc,
Zpz_sc00017.1.g01380.1.am.mk, Zpz_sc00018.1.g00010.1.am.mk, Zpz_sc00018.1.g00180.1.am.mk, Zpz_sc00018.1.g00310.1.am.mk, Zpz_sc00018.1.g00380.1.am.mk, Zpz_sc00020.1.g00100.1.am.mk, Zpz_sc00020.1.g00200.1.sm.mkhc, Zpz_sc00020.1.g00220.1.sm.mk, Zpz_sc00020.1.g00890.1.es.mkhc, Zpz_sc00021.1.g00380.1.am.mk, Zpz_sc00021.1.g00420.1.am.mk, Zpz_sc00021.1.g00630.1.am.mk, Zpz_sc00022.1.g00060.1.sm.mk, Zpz_sc00022.1.g00220.1.sm.mk, Zpz_sc00022.1.g00240.1.am.mk, Zpz_sc00022.1.g00410.1.am.mk, Zpz_sc00022.1.g00440.1.am.mk, Zpz_sc00022.1.g00580.1.am.mk, Zpz_sc00022.1.g00950.1.sm.mkhc, Zpz_sc00024.1.g00020.1.am.mk, Zpz_sc00024.1.g00630.1.am.mk, Zpz_sc00025.1.g00200.1.am.mk, Zpz_sc00025.1.g00390.1.am.mk, Zpz_sc00025.1.g00520.1.am.mk, Zpz_sc00026.1.g00690.1.am.mk,
Zpz_sc00027.1.g00290.1.sm.mk, Zpz_sc00027.1.g00340.1.sm.mkhc, Zpz_sc00027.1.g00490.1.am.mk, Zpz_sc00027.1.g01190.1.am.mk, Zpz_sc00028.1.g00470.1.am.mk, Zpz_sc00028.1.g00480.1.sm.mk, Zpz_sc00029.1.g00370.1.sm.mkhc, Zpz_sc00030.1.g00020.1.am.mk, Zpz_sc00030.1.g00030.1.am.mk, Zpz_sc00030.1.g00330.1.am.mk, Zpz_sc00030.1.g00590.1.am.mk, Zpz_sc00031.1.g00020.1.am.mk, Zpz_sc00031.1.g00560.1.sm.mkhc, Zpz_sc00031.1.g00800.1.am.mk, Zpz_sc00031.1.g00910.1.am.mk, Zpz_sc00031.1.g00920.1.am.mkhc, Zpz_sc00033.1.g00050.1.sm.mk, Zpz_sc00033.1.g00060.1.am.mk, Zpz_sc00033.1.g00880.1.am.mk, Zpz_sc00034.1.g00230.1.am.mk, Zpz_sc00034.1.g00580.1.sm.mkhc, Zpz_sc00035.1.g00010.1.am.mk, Zpz_sc00035.1.g00210.1.am.mkhc, Zpz_sc00035.1.g00370.1.sm.mkhc, Zpz_sc00035.1.g00810.1.am.mk,
Zpz_sc00036.1.g00010.1.am.mk, Zpz_sc00036.1.g00650.1.sm.mkhc, Zpz_sc00036.1.g00760.1.am.mk, Zpz_sc00036.1.g00970.1.am.mk, Zpz_sc00038.1.g00100.1.am.mk, Zpz_sc00038.1.g00180.1.am.mk, Zpz_sc00039.1.g00200.1.am.mk, Zpz_sc00039.1.g00500.1.am.mk, Zpz_sc00039.1.g00710.1.am.mk, Zpz_sc00039.1.g00750.1.sm.mkhc, Zpz_sc00039.1.g00810.1.sm.mk, Zpz_sc00039.1.g00820.1.es.mkhc, Zpz_sc00040.1.g00240.1.sm.mk, Zpz_sc00040.1.g00260.1.am.mk, Zpz_sc00041.1.g00330.1.sm.mk, Zpz_sc00041.1.g00380.1.am.mkhc, Zpz_sc00042.1.g00370.1.am.mk, Zpz_sc00042.1.g00420.1.am.mk, Zpz_sc00043.1.g00420.1.am.mk, Zpz_sc00045.1.g00210.1.sm.mk, Zpz_sc00045.1.g00290.1.sm.mkhc, Zpz_sc00045.1.g00520.1.sm.mkhc, Zpz_sc00046.1.g00980.1.am.mk, Zpz_sc00048.1.g00510.1.am.mk, Zpz_sc00049.1.g00100.1.sm.mkhc,
Zpz_sc00050.1.g00130.1.am.mk, Zpz_sc00050.1.g00500.1.am.mk, Zpz_sc00050.1.g00950.1.am.mk, Zpz_sc00050.1.g00960.1.am.mk, Zpz_sc00051.1.g00170.1.am.mk, Zpz_sc00051.1.g00210.1.am.mk, Zpz_sc00052.1.g00140.1.am.mk, Zpz_sc00052.1.g00220.1.sm.mkhc, Zpz_sc00053.1.g00530.1.sm.mk, Zpz_sc00053.1.g00600.1.sm.mk, Zpz_sc00054.1.g00210.1.am.mk, Zpz_sc00054.1.g00230.1.sm.mk, Zpz_sc00055.1.g00580.1.am.mk, Zpz_sc00057.1.g00150.1.am.mk, Zpz_sc00058.1.g00380.1.sm.mkhc, Zpz_sc00058.1.g00510.1.sm.mkhc, Zpz_sc00058.1.g00520.1.am.mk, Zpz_sc00060.1.g00500.1.am.mk, Zpz_sc00060.1.g00740.1.es.mkhc, Zpz_sc00061.1.g00220.1.sm.mk, Zpz_sc00061.1.g00300.1.sm.mk, Zpz_sc00062.1.g00630.1.am.mk, Zpz_sc00063.1.g00210.1.am.mk, Zpz_sc00063.1.g00230.1.sm.mkhc, Zpz_sc00064.1.g00270.1.sm.mkhc,
Zpz_sc00064.1.g00520.1.sm.mk, Zpz_sc00065.1.g00090.1.am.mkhc, Zpz_sc00065.1.g00240.1.am.mk, Zpz_sc00067.1.g00040.1.es.mkhc, Zpz_sc00067.1.g00150.1.am.mk, Zpz_sc00067.1.g00280.1.sm.mk, Zpz_sc00068.1.g00210.1.sm.mkhc, Zpz_sc00068.1.g00390.1.sm.mk, Zpz_sc00069.1.g00180.1.sm.mkhc, Zpz_sc00069.1.g00210.1.am.mk, Zpz_sc00071.1.g00050.1.am.mk, Zpz_sc00071.1.g00090.1.sm.mk, Zpz_sc00071.1.g00260.1.am.mk, Zpz_sc00071.1.g00270.1.am.mk, Zpz_sc00072.1.g00100.1.am.mk, Zpz_sc00072.1.g00510.1.sm.mk, Zpz_sc00072.1.g00540.1.am.mk, Zpz_sc00074.1.g00640.1.sm.mk, Zpz_sc00074.1.g00650.1.am.mk, Zpz_sc00075.1.g00020.1.am.mk, Zpz_sc00076.1.g00010.1.sm.mk, Zpz_sc00077.1.g00020.1.sm.mkhc, Zpz_sc00077.1.g00440.1.am.mk, Zpz_sc00077.1.g00470.1.sm.mkhc, Zpz_sc00077.1.g00540.1.sm.mkhc,
Zpz_sc00081.1.g00130.1.sm.mk, Zpz_sc00083.1.g00060.1.am.mk, Zpz_sc00083.1.g00070.1.am.mk, Zpz_sc00083.1.g00080.1.sm.mk, Zpz_sc00083.1.g00150.1.sm.mkhc, Zpz_sc00083.1.g00360.1.am.mk, Zpz_sc00084.1.g00660.1.am.mkhc, Zpz_sc00085.1.g00030.1.am.mk, Zpz_sc00086.1.g00050.1.am.mk, Zpz_sc00086.1.g00070.1.sm.mk, Zpz_sc00086.1.g00550.1.am.mk, Zpz_sc00086.1.g00560.1.am.mk, Zpz_sc00086.1.g00580.1.sm.mkhc, Zpz_sc00087.1.g00320.1.am.mk, Zpz_sc00088.1.g00210.1.am.mkhc, Zpz_sc00088.1.g00220.1.am.mk, Zpz_sc00089.1.g00110.1.sm.mkhc, Zpz_sc00090.1.g00030.1.am.mk, Zpz_sc00090.1.g00750.1.am.mk, Zpz_sc00090.1.g00760.1.am.mk, Zpz_sc00091.1.g00560.1.sm.mkhc, Zpz_sc00093.1.g00200.1.am.mk, Zpz_sc00094.1.g00140.1.am.mk, Zpz_sc00094.1.g00260.1.sm.mk, Zpz_sc00095.1.g00520.1.sm.mk,
Zpz_sc00095.1.g00550.1.am.mk, Zpz_sc00096.1.g00020.1.sm.mkhc, Zpz_sc00096.1.g00300.1.sm.mk, Zpz_sc00097.1.g00030.1.sm.mkhc, Zpz_sc00099.1.g00130.1.es.mkhc, Zpz_sc00101.1.g00190.1.sm.mk, Zpz_sc00103.1.g00100.1.am.mk, Zpz_sc00103.1.g00470.1.sm.mk, Zpz_sc00103.1.g00480.1.sm.mk, Zpz_sc00103.1.g00570.1.am.mk, Zpz_sc00107.1.g00400.1.am.mk, Zpz_sc00108.1.g00570.1.sm.mkhc, Zpz_sc00109.1.g00050.1.sm.mk, Zpz_sc00109.1.g00080.1.sm.mkhc, Zpz_sc00109.1.g00130.1.am.mkhc, Zpz_sc00111.1.g00060.1.sm.mk, Zpz_sc00111.1.g00240.1.am.mk, Zpz_sc00115.1.g00200.1.am.mk, Zpz_sc00117.1.g00310.1.am.mk, Zpz_sc00117.1.g00550.1.sm.mk, Zpz_sc00119.1.g00040.1.sm.mk, Zpz_sc00119.1.g00380.1.am.mk, Zpz_sc00120.1.g00040.1.am.mk, Zpz_sc00120.1.g00050.1.am.mk, Zpz_sc00122.1.g00190.1.am.mk,
Zpz_sc00124.1.g00460.1.am.mk, Zpz_sc00124.1.g00490.1.sm.mk, Zpz_sc00124.1.g00590.1.sm.mkhc, Zpz_sc00125.1.g00190.1.am.mk, Zpz_sc00127.1.g00420.1.sm.mkhc, Zpz_sc00127.1.g00650.1.sm.mk, Zpz_sc00127.1.g00660.1.am.mk, Zpz_sc00128.1.g00070.1.sm.mk, Zpz_sc00129.1.g00140.1.am.mk, Zpz_sc00130.1.g00150.1.am.mk, Zpz_sc00130.1.g00180.1.sm.mkhc, Zpz_sc00130.1.g00190.1.sm.mk, Zpz_sc00131.1.g00050.1.am.mk, Zpz_sc00132.1.g00230.1.sm.mkhc, Zpz_sc00132.1.g00240.1.am.mk, Zpz_sc00132.1.g00620.1.am.mk, Zpz_sc00134.1.g00100.1.am.mkhc, Zpz_sc00135.1.g00120.1.sm.mkhc, Zpz_sc00138.1.g00130.1.am.mk, Zpz_sc00139.1.g00110.1.sm.mk, Zpz_sc00139.1.g00170.1.sm.mk, Zpz_sc00140.1.g00420.1.am.mk, Zpz_sc00141.1.g00260.1.am.mk, Zpz_sc00142.1.g00040.1.am.mk, Zpz_sc00143.1.g00370.1.sm.mk,
Zpz_sc00143.1.g00440.1.am.mk, Zpz_sc00147.1.g00190.1.am.mk, Zpz_sc00147.1.g00220.1.am.mk, Zpz_sc00148.1.g00370.1.sm.mkhc, Zpz_sc00148.1.g00560.1.sm.mk, Zpz_sc00149.1.g00010.1.am.mk, Zpz_sc00149.1.g00480.1.am.mk, Zpz_sc00151.1.g00300.1.sm.mk, Zpz_sc00152.1.g00170.1.sm.mk, Zpz_sc00152.1.g00180.1.am.mk, Zpz_sc00155.1.g00240.1.sm.mk, Zpz_sc00158.1.g00040.1.sm.mk, Zpz_sc00159.1.g00020.1.am.mk, Zpz_sc00161.1.g00040.1.sm.mkhc, Zpz_sc00161.1.g00320.1.am.mk, Zpz_sc00161.1.g00550.1.am.mk, Zpz_sc00163.1.g00090.1.am.mk, Zpz_sc00163.1.g00100.1.sm.mk, Zpz_sc00165.1.g00010.1.sm.mk, Zpz_sc00165.1.g00400.1.am.mk, Zpz_sc00166.1.g00360.1.am.mk, Zpz_sc00167.1.g00380.1.sm.mk, Zpz_sc00168.1.g00510.1.am.mk, Zpz_sc00168.1.g00680.1.am.mk, Zpz_sc00169.1.g00020.1.am.mkhc,
Zpz_sc00169.1.g00110.1.sm.mkhc, Zpz_sc00171.1.g00340.1.am.mkhc, Zpz_sc00172.1.g00320.1.sm.mkhc, Zpz_sc00174.1.g00440.1.sm.mkhc, Zpz_sc00174.1.g00450.1.sm.mkhc, Zpz_sc00174.1.g00520.1.sm.mkhc, Zpz_sc00175.1.g00550.1.am.mk, Zpz_sc00175.1.g00560.1.sm.mk, Zpz_sc00175.1.g00600.1.am.mk, Zpz_sc00175.1.g00630.1.am.mk, Zpz_sc00175.1.g00650.1.sm.mk, Zpz_sc00175.1.g00660.1.am.mk, Zpz_sc00180.1.g00180.1.sm.mk, Zpz_sc00180.1.g00430.1.am.mkhc, Zpz_sc00181.1.g00490.1.sm.mk, Zpz_sc00182.1.g00100.1.am.mk, Zpz_sc00182.1.g00180.1.sm.mk, Zpz_sc00185.1.g00010.1.am.mk, Zpz_sc00186.1.g00070.1.am.mk, Zpz_sc00186.1.g00240.1.sm.mkhc, Zpz_sc00186.1.g00280.1.am.mk, Zpz_sc00187.1.g00510.1.am.mk, Zpz_sc00188.1.g00130.1.am.mk, Zpz_sc00188.1.g00270.1.am.mk, Zpz_sc00188.1.g00390.1.sm.mk,
Zpz_sc00189.1.g00190.1.am.mk, Zpz_sc00190.1.g00050.1.sm.mk, Zpz_sc00190.1.g00200.1.am.mk, Zpz_sc00191.1.g00010.1.am.mk, Zpz_sc00191.1.g00080.1.sm.mkhc, Zpz_sc00192.1.g00080.1.am.mk, Zpz_sc00192.1.g00160.1.am.mk, Zpz_sc00192.1.g00290.1.sm.mk, Zpz_sc00194.1.g00310.1.am.mk, Zpz_sc00194.1.g00560.1.sm.mk, Zpz_sc00195.1.g00270.1.am.mk, Zpz_sc00196.1.g00220.1.sm.mkhc, Zpz_sc00202.1.g00080.1.es.mkhc, Zpz_sc00205.1.g00120.1.am.mkhc, Zpz_sc00206.1.g00050.1.am.mk, Zpz_sc00206.1.g00480.1.sm.mkhc, Zpz_sc00208.1.g00180.1.am.mk, Zpz_sc00209.1.g00410.1.sm.mk, Zpz_sc00209.1.g00620.1.am.mk, Zpz_sc00212.1.g00130.1.am.mk, Zpz_sc00213.1.g00160.1.es.mkhc, Zpz_sc00213.1.g00320.1.sm.mkhc, Zpz_sc00214.1.g00080.1.am.mk, Zpz_sc00217.1.g00170.1.am.mk, Zpz_sc00217.1.g00250.1.am.mk,
Zpz_sc00218.1.g00010.1.sm.mk, Zpz_sc00218.1.g00110.1.am.mk, Zpz_sc00218.1.g00220.1.sm.mkhc, Zpz_sc00219.1.g00070.1.am.mk, Zpz_sc00223.1.g00260.1.am.mk, Zpz_sc00225.1.g00020.1.am.mk, Zpz_sc00225.1.g00200.1.am.mk, Zpz_sc00227.1.g00040.1.sm.mk, Zpz_sc00227.1.g00180.1.am.mkhc, Zpz_sc00227.1.g00470.1.am.mk, Zpz_sc00230.1.g00120.1.am.mk, Zpz_sc00236.1.g00290.1.am.mk, Zpz_sc00236.1.g00300.1.sm.mk, Zpz_sc00236.1.g00320.1.sm.mkhc, Zpz_sc00237.1.g00160.1.sm.mkhc, Zpz_sc00237.1.g00540.1.am.mk, Zpz_sc00237.1.g00660.1.sm.mk, Zpz_sc00237.1.g00700.1.am.mk, Zpz_sc00238.1.g00160.1.am.mk, Zpz_sc00239.1.g00160.1.am.mk, Zpz_sc00239.1.g00410.1.am.mk, Zpz_sc00241.1.g00260.1.sm.mk, Zpz_sc00241.1.g00390.1.sm.mk, Zpz_sc00242.1.g00200.1.sm.mkhc, Zpz_sc00243.1.g00020.1.sm.mkhc,
Zpz_sc00243.1.g00330.1.sm.mkhc, Zpz_sc00243.1.g00550.1.am.mk, Zpz_sc00244.1.g00040.1.am.mk, Zpz_sc00248.1.g00060.1.am.mkhc, Zpz_sc00248.1.g00070.1.am.mk, Zpz_sc00248.1.g00100.1.am.mk, Zpz_sc00252.1.g00170.1.am.mk, Zpz_sc00253.1.g00240.1.am.mk, Zpz_sc00254.1.g00030.1.am.mk, Zpz_sc00254.1.g00130.1.sm.mk, Zpz_sc00254.1.g00160.1.sm.mk, Zpz_sc00255.1.g00200.1.am.mk, Zpz_sc00257.1.g00040.1.am.mk, Zpz_sc00257.1.g00210.1.am.mkhc, Zpz_sc00257.1.g00220.1.sm.mk, Zpz_sc00257.1.g00280.1.am.mk, Zpz_sc00258.1.g00080.1.sm.mk, Zpz_sc00258.1.g00110.1.am.mk, Zpz_sc00258.1.g00130.1.sm.mk, Zpz_sc00259.1.g00030.1.sm.mk, Zpz_sc00260.1.g00030.1.am.mk, Zpz_sc00260.1.g00170.1.am.mk, Zpz_sc00265.1.g00110.1.am.mkhc, Zpz_sc00265.1.g00210.1.sm.mkhc, Zpz_sc00266.1.g00290.1.am.mk,
Zpz_sc00266.1.g00300.1.am.mk, Zpz_sc00267.1.g00200.1.am.mk, Zpz_sc00270.1.g00030.1.am.mk, Zpz_sc00270.1.g00070.1.sm.mk, Zpz_sc00272.1.g00020.1.am.mk, Zpz_sc00273.1.g00120.1.sm.mk, Zpz_sc00275.1.g00350.1.sm.mkhc, Zpz_sc00275.1.g00490.1.am.mkhc, Zpz_sc00277.1.g00090.1.sm.mkhc, Zpz_sc00277.1.g00390.1.sm.mkhc, Zpz_sc00278.1.g00020.1.es.mkhc, Zpz_sc00281.1.g00020.1.am.mkhc, Zpz_sc00281.1.g00230.1.am.mk, Zpz_sc00282.1.g00340.1.sm.mkhc, Zpz_sc00284.1.g00250.1.sm.mkhc, Zpz_sc00286.1.g00190.1.sm.mkhc, Zpz_sc00286.1.g00200.1.sm.mk, Zpz_sc00291.1.g00040.1.am.mk, Zpz_sc00292.1.g00370.1.sm.mkhc, Zpz_sc00294.1.g00080.1.am.mkhc, Zpz_sc00295.1.g00110.1.am.mk, Zpz_sc00296.1.g00080.1.sm.mk, Zpz_sc00296.1.g00170.1.sm.mk, Zpz_sc00298.1.g00050.1.am.mk, Zpz_sc00302.1.g00170.1.am.mk,
Zpz_sc00303.1.g00010.1.am.mk, Zpz_sc00303.1.g00020.1.sm.mk, Zpz_sc00303.1.g00040.1.am.mk, Zpz_sc00304.1.g00070.1.sm.mk, Zpz_sc00304.1.g00240.1.sm.mk, Zpz_sc00304.1.g00450.1.sm.mk, Zpz_sc00304.1.g00460.1.am.mk, Zpz_sc00306.1.g00090.1.am.mk, Zpz_sc00309.1.g00070.1.sm.mk, Zpz_sc00312.1.g00340.1.am.mk, Zpz_sc00315.1.g00370.1.sm.mkhc, Zpz_sc00316.1.g00030.1.sm.mkhc, Zpz_sc00316.1.g00100.1.am.mk, Zpz_sc00316.1.g00160.1.am.mkhc, Zpz_sc00316.1.g00200.1.am.mk, Zpz_sc00316.1.g00350.1.am.mk, Zpz_sc00319.1.g00110.1.am.mk, Zpz_sc00321.1.g00040.1.am.mk, Zpz_sc00323.1.g00130.1.am.mkhc, Zpz_sc00324.1.g00210.1.am.mk, Zpz_sc00327.1.g00130.1.am.mk, Zpz_sc00329.1.g00220.1.am.mk, Zpz_sc00329.1.g00280.1.am.mk, Zpz_sc00333.1.g00020.1.am.mk, Zpz_sc00336.1.g00380.1.am.mk,
Zpz_sc00337.1.g00190.1.sm.mk, Zpz_sc00339.1.g00130.1.sm.mkhc, Zpz_sc00339.1.g00160.1.am.mkhc, Zpz_sc00339.1.g00190.1.sm.mk, Zpz_sc00341.1.g00190.1.am.mk, Zpz_sc00341.1.g00390.1.sm.mkhc, Zpz_sc00344.1.g00140.1.sm.mkhc, Zpz_sc00344.1.g00230.1.am.mk, Zpz_sc00344.1.g00350.1.am.mkhc, Zpz_sc00344.1.g00400.1.am.mk, Zpz_sc00346.1.g00550.1.sm.mk, Zpz_sc00347.1.g00300.1.am.mkhc, Zpz_sc00348.1.g00130.1.am.mk, Zpz_sc00350.1.g00370.1.sm.mkhc, Zpz_sc00352.1.g00110.1.am.mk, Zpz_sc00355.1.g00200.1.am.mk, Zpz_sc00355.1.g00220.1.am.mk, Zpz_sc00356.1.g00210.1.sm.mk, Zpz_sc00356.1.g00440.1.am.mk, Zpz_sc00357.1.g00090.1.am.mk, Zpz_sc00359.1.g00020.1.am.mk, Zpz_sc00359.1.g00220.1.am.mk, Zpz_sc00360.1.g00210.1.am.mk, Zpz_sc00360.1.g00270.1.sm.mk, Zpz_sc00360.1.g00300.1.am.mk,
Zpz_sc00360.1.g00310.1.am.mk, Zpz_sc00363.1.g00010.1.sm.mk, Zpz_sc00365.1.g00410.1.sm.mk, Zpz_sc00369.1.g00130.1.am.mk, Zpz_sc00371.1.g00390.1.sm.mk, Zpz_sc00371.1.g00400.1.sm.mkhc, Zpz_sc00372.1.g00230.1.am.mk, Zpz_sc00373.1.g00350.1.sm.mkhc, Zpz_sc00374.1.g00210.1.am.mk, Zpz_sc00376.1.g00140.1.sm.mkhc, Zpz_sc00377.1.g00320.1.am.mk, Zpz_sc00380.1.g00030.1.am.mk, Zpz_sc00382.1.g00120.1.sm.mkhc, Zpz_sc00382.1.g00130.1.sm.mk, Zpz_sc00382.1.g00150.1.sm.mk, Zpz_sc00387.1.g00100.1.sm.mk, Zpz_sc00387.1.g00160.1.sm.mk, Zpz_sc00389.1.g00230.1.sm.mkhc, Zpz_sc00389.1.g00260.1.am.mkhc, Zpz_sc00390.1.g00170.1.sm.mkhc, Zpz_sc00391.1.g00090.1.am.mk, Zpz_sc00391.1.g00310.1.sm.mk, Zpz_sc00392.1.g00070.1.am.mk, Zpz_sc00393.1.g00130.1.sm.mk, Zpz_sc00393.1.g00140.1.am.mkhc,
Zpz_sc00393.1.g00350.1.am.mk, Zpz_sc00395.1.g00190.1.sm.mkhc, Zpz_sc00395.1.g00200.1.sm.mk, Zpz_sc00395.1.g00330.1.am.mk, Zpz_sc00395.1.g00360.1.am.mk, Zpz_sc00397.1.g00100.1.sm.mk, Zpz_sc00399.1.g00200.1.am.mk, Zpz_sc00401.1.g00020.1.sm.mk, Zpz_sc00404.1.g00030.1.sm.mk, Zpz_sc00406.1.g00060.1.sm.mk, Zpz_sc00406.1.g00210.1.sm.mk, Zpz_sc00406.1.g00350.1.sm.mkhc, Zpz_sc00409.1.g00060.1.am.mk, Zpz_sc00409.1.g00100.1.am.mk, Zpz_sc00412.1.g00060.1.am.mk, Zpz_sc00415.1.g00090.1.am.mk, Zpz_sc00417.1.g00130.1.am.mk, Zpz_sc00419.1.g00350.1.sm.mkhc, Zpz_sc00422.1.g00140.1.am.mkhc, Zpz_sc00423.1.g00030.1.am.mk, Zpz_sc00425.1.g00150.1.am.mk, Zpz_sc00425.1.g00200.1.am.mk, Zpz_sc00428.1.g00010.1.sm.mk, Zpz_sc00431.1.g00040.1.sm.mk, Zpz_sc00431.1.g00110.1.am.mk,
Zpz_sc00432.1.g00130.1.sm.mk, Zpz_sc00434.1.g00100.1.sm.mk, Zpz_sc00436.1.g00020.1.sm.mk, Zpz_sc00438.1.g00140.1.sm.mkhc, Zpz_sc00438.1.g00220.1.am.mk, Zpz_sc00440.1.g00220.1.am.mk, Zpz_sc00440.1.g00230.1.sm.mk, Zpz_sc00440.1.g00250.1.am.mk, Zpz_sc00441.1.g00160.1.sm.mkhc, Zpz_sc00446.1.g00080.1.am.mk, Zpz_sc00448.1.g00080.1.sm.mk, Zpz_sc00448.1.g00160.1.am.mk, Zpz_sc00452.1.g00240.1.am.mk, Zpz_sc00453.1.g00260.1.am.mkhc, Zpz_sc00458.1.g00050.1.am.mk, Zpz_sc00459.1.g00250.1.sm.mk, Zpz_sc00459.1.g00320.1.am.mk, Zpz_sc00460.1.g00070.1.am.mk, Zpz_sc00460.1.g00110.1.am.mk, Zpz_sc00466.1.g00030.1.am.mk, Zpz_sc00466.1.g00040.1.es.mkhc, Zpz_sc00466.1.g00420.1.sm.mk, Zpz_sc00468.1.g00190.1.sm.mkhc, Zpz_sc00469.1.g00060.1.am.mk, Zpz_sc00470.1.g00150.1.sm.mk,
Zpz_sc00472.1.g00190.1.am.mk, Zpz_sc00475.1.g00060.1.am.mk, Zpz_sc00475.1.g00270.1.sm.mkhc, Zpz_sc00475.1.g00330.1.sm.mk, Zpz_sc00476.1.g00200.1.am.mk, Zpz_sc00479.1.g00110.1.am.mk, Zpz_sc00479.1.g00140.1.sm.mk, Zpz_sc00479.1.g00150.1.am.mk, Zpz_sc00483.1.g00330.1.am.mkhc, Zpz_sc00483.1.g00430.1.am.mkhc, Zpz_sc00483.1.g00440.1.am.mk, Zpz_sc00484.1.g00170.1.am.mk, Zpz_sc00485.1.g00200.1.am.mk, Zpz_sc00486.1.g00180.1.am.mk, Zpz_sc00487.1.g00100.1.am.mk, Zpz_sc00490.1.g00120.1.am.mk, Zpz_sc00491.1.g00030.1.sm.mkhc, Zpz_sc00495.1.g00050.1.sm.mkhc, Zpz_sc00496.1.g00100.1.am.mk, Zpz_sc00496.1.g00110.1.am.mk, Zpz_sc00496.1.g00210.1.sm.mk, Zpz_sc00498.1.g00020.1.am.mk, Zpz_sc00499.1.g00160.1.am.mk, Zpz_sc00499.1.g00240.1.sm.mkhc, Zpz_sc00500.1.g00090.1.am.mk,
Zpz_sc00501.1.g00280.1.am.mk, Zpz_sc00503.1.g00060.1.sm.mkhc, Zpz_sc00505.1.g00080.1.am.mkhc, Zpz_sc00506.1.g00060.1.sm.mk, Zpz_sc00508.1.g00070.1.sm.mk, Zpz_sc00514.1.g00180.1.am.mk, Zpz_sc00516.1.g00070.1.sm.mkhc, Zpz_sc00517.1.g00160.1.sm.mkhc, Zpz_sc00517.1.g00220.1.sm.mk, Zpz_sc00521.1.g00110.1.sm.mkhc, Zpz_sc00522.1.g00020.1.sm.mk, Zpz_sc00522.1.g00050.1.sm.mkhc, Zpz_sc00522.1.g00270.1.sm.mk, Zpz_sc00524.1.g00050.1.sm.mkhc, Zpz_sc00525.1.g00010.1.am.mk, Zpz_sc00526.1.g00290.1.sm.mk, Zpz_sc00529.1.g00390.1.sm.mkhc, Zpz_sc00531.1.g00230.1.am.mk, Zpz_sc00533.1.g00030.1.am.mk, Zpz_sc00535.1.g00160.1.sm.mk, Zpz_sc00536.1.g00190.1.am.mk, Zpz_sc00539.1.g00290.1.am.mk, Zpz_sc00540.1.g00020.1.sm.mkhc, Zpz_sc00540.1.g00080.1.sm.mk, Zpz_sc00545.1.g00020.1.am.mkhc,
Zpz_sc00545.1.g00050.1.sm.mkhc, Zpz_sc00545.1.g00160.1.am.mk, Zpz_sc00546.1.g00390.1.sm.mkhc, Zpz_sc00550.1.g00020.1.am.mk, Zpz_sc00550.1.g00350.1.am.mkhc, Zpz_sc00553.1.g00150.1.am.mk, Zpz_sc00555.1.g00030.1.am.mk, Zpz_sc00557.1.g00070.1.am.mk, Zpz_sc00557.1.g00110.1.sm.mkhc, Zpz_sc00559.1.g00120.1.am.mk, Zpz_sc00560.1.g00030.1.am.mkhc, Zpz_sc00560.1.g00260.1.sm.mk, Zpz_sc00563.1.g00090.1.am.mk, Zpz_sc00564.1.g00110.1.sm.mk, Zpz_sc00566.1.g00040.1.am.mk, Zpz_sc00567.1.g00230.1.am.mk, Zpz_sc00568.1.g00140.1.sm.mk, Zpz_sc00568.1.g00210.1.am.mk, Zpz_sc00569.1.g00140.1.sm.mkhc, Zpz_sc00569.1.g00200.1.sm.mkhc, Zpz_sc00569.1.g00330.1.am.mk, Zpz_sc00573.1.g00030.1.sm.mk, Zpz_sc00577.1.g00110.1.am.mk, Zpz_sc00582.1.g00020.1.sm.mkhc, Zpz_sc00582.1.g00130.1.am.mkhc,
Zpz_sc00584.1.g00150.1.sm.mk, Zpz_sc00585.1.g00210.1.am.mk, Zpz_sc00588.1.g00080.1.sm.mk, Zpz_sc00588.1.g00260.1.sm.mk, Zpz_sc00590.1.g00180.1.am.mk, Zpz_sc00592.1.g00330.1.am.mk, Zpz_sc00593.1.g00110.1.am.mk, Zpz_sc00595.1.g00090.1.sm.mkhc, Zpz_sc00596.1.g00200.1.am.mkhc, Zpz_sc00600.1.g00010.1.am.mk, Zpz_sc00604.1.g00120.1.am.mk, Zpz_sc00607.1.g00060.1.am.mk, Zpz_sc00607.1.g00310.1.sm.mkhc, Zpz_sc00608.1.g00110.1.am.mk, Zpz_sc00610.1.g00150.1.sm.mk, Zpz_sc00610.1.g00180.1.sm.mk, Zpz_sc00618.1.g00040.1.sm.mk, Zpz_sc00620.1.g00100.1.sm.mk, Zpz_sc00624.1.g00010.1.am.mk, Zpz_sc00624.1.g00050.1.sm.mkhc, Zpz_sc00624.1.g00090.1.sm.mk, Zpz_sc00626.1.g00070.1.am.mk, Zpz_sc00627.1.g00330.1.sm.mk, Zpz_sc00628.1.g00350.1.am.mk, Zpz_sc00629.1.g00050.1.am.mk,
Zpz_sc00629.1.g00130.1.sm.mkhc, Zpz_sc00629.1.g00140.1.sm.mkhc, Zpz_sc00630.1.g00080.1.sm.mkhc, Zpz_sc00633.1.g00260.1.sm.mk, Zpz_sc00633.1.g00340.1.sm.mk, Zpz_sc00634.1.g00150.1.am.mkhc, Zpz_sc00636.1.g00010.1.sm.mkhc, Zpz_sc00636.1.g00170.1.sm.mkhc, Zpz_sc00636.1.g00320.1.sm.mkhc, Zpz_sc00636.1.g00360.1.sm.mkhc, Zpz_sc00639.1.g00130.1.am.mk, Zpz_sc00640.1.g00070.1.am.mkhc, Zpz_sc00641.1.g00050.1.sm.mk, Zpz_sc00644.1.g00180.1.am.mk, Zpz_sc00644.1.g00190.1.sm.mk, Zpz_sc00644.1.g00250.1.sm.mkhc, Zpz_sc00645.1.g00010.1.am.mk, Zpz_sc00647.1.g00110.1.am.mk, Zpz_sc00648.1.g00010.1.sm.mk, Zpz_sc00648.1.g00110.1.am.mk, Zpz_sc00648.1.g00140.1.am.mk, Zpz_sc00654.1.g00110.1.am.mk, Zpz_sc00655.1.g00170.1.sm.mkhc, Zpz_sc00655.1.g00240.1.am.mk, Zpz_sc00659.1.g00150.1.sm.mkhc,
Zpz_sc00659.1.g00160.1.am.mk, Zpz_sc00660.1.g00030.1.am.mk, Zpz_sc00661.1.g00090.1.sm.mkhc, Zpz_sc00663.1.g00020.1.am.mk, Zpz_sc00666.1.g00080.1.am.mkhc, Zpz_sc00668.1.g00160.1.sm.mk, Zpz_sc00669.1.g00010.1.am.mk, Zpz_sc00671.1.g00220.1.am.mk, Zpz_sc00672.1.g00060.1.am.mk, Zpz_sc00674.1.g00020.1.sm.mk, Zpz_sc00674.1.g00050.1.sm.mkhc, Zpz_sc00682.1.g00150.1.am.mk, Zpz_sc00685.1.g00030.1.am.mk, Zpz_sc00687.1.g00340.1.sm.mk, Zpz_sc00691.1.g00180.1.am.mkhc, Zpz_sc00695.1.g00140.1.am.mk, Zpz_sc00700.1.g00100.1.sm.mk, Zpz_sc00700.1.g00210.1.am.mk, Zpz_sc00701.1.g00060.1.am.mkhc, Zpz_sc00705.1.g00040.1.am.mk, Zpz_sc00705.1.g00050.1.am.mkhc, Zpz_sc00706.1.g00030.1.am.mk, Zpz_sc00708.1.g00100.1.sm.mkhc, Zpz_sc00711.1.g00040.1.am.mk, Zpz_sc00716.1.g00100.1.am.mk,
Zpz_sc00716.1.g00150.1.sm.mkhc, Zpz_sc00722.1.g00110.1.am.mkhc, Zpz_sc00724.1.g00070.1.am.mk, Zpz_sc00724.1.g00120.1.sm.mk, Zpz_sc00727.1.g00040.1.am.mk, Zpz_sc00730.1.g00020.1.am.mk, Zpz_sc00732.1.g00160.1.sm.mkhc, Zpz_sc00733.1.g00040.1.am.mkhc, Zpz_sc00735.1.g00130.1.sm.mk, Zpz_sc00738.1.g00100.1.sm.mkhc, Zpz_sc00739.1.g00040.1.sm.mk, Zpz_sc00740.1.g00010.1.am.mk, Zpz_sc00741.1.g00020.1.am.mk, Zpz_sc00744.1.g00060.1.am.mkhc, Zpz_sc00744.1.g00080.1.am.mkhc, Zpz_sc00745.1.g00030.1.es.mkhc, Zpz_sc00745.1.g00190.1.sm.mkhc, Zpz_sc00746.1.g00180.1.es.mkhc, Zpz_sc00753.1.g00060.1.am.mk, Zpz_sc00753.1.g00110.1.am.mk, Zpz_sc00755.1.g00060.1.sm.mk, Zpz_sc00756.1.g00040.1.am.mk, Zpz_sc00757.1.g00010.1.sm.mk, Zpz_sc00759.1.g00150.1.am.mk, Zpz_sc00759.1.g00160.1.sm.mkhc,
Zpz_sc00760.1.g00150.1.am.mk, Zpz_sc00760.1.g00340.1.am.mk, Zpz_sc00760.1.g00350.1.sm.mkhc, Zpz_sc00761.1.g00140.1.sm.mk, Zpz_sc00761.1.g00180.1.am.mk, Zpz_sc00763.1.g00200.1.sm.mk, Zpz_sc00764.1.g00280.1.am.mk, Zpz_sc00764.1.g00330.1.am.mk, Zpz_sc00765.1.g00030.1.sm.mkhc, Zpz_sc00765.1.g00120.1.am.mk, Zpz_sc00765.1.g00140.1.sm.mk, Zpz_sc00765.1.g00150.1.sm.mk, Zpz_sc00765.1.g00190.1.sm.mk, Zpz_sc00766.1.g00040.1.am.mk, Zpz_sc00767.1.g00040.1.am.mk, Zpz_sc00769.1.g00030.1.am.mkhc, Zpz_sc00769.1.g00220.1.sm.mkhc, Zpz_sc00775.1.g00240.1.es.mkhc, Zpz_sc00776.1.g00060.1.am.mk, Zpz_sc00776.1.g00090.1.am.mk, Zpz_sc00777.1.g00070.1.am.mk, Zpz_sc00777.1.g00270.1.am.mk, Zpz_sc00781.1.g00030.1.am.mkhc, Zpz_sc00782.1.g00050.1.sm.mk, Zpz_sc00783.1.g00140.1.sm.mkhc,
Zpz_sc00784.1.g00080.1.sm.mkhc, Zpz_sc00784.1.g00160.1.am.mk, Zpz_sc00785.1.g00080.1.sm.mkhc, Zpz_sc00786.1.g00030.1.am.mk, Zpz_sc00787.1.g00190.1.sm.mkhc, Zpz_sc00789.1.g00060.1.sm.mk, Zpz_sc00790.1.g00060.1.am.mk, Zpz_sc00790.1.g00140.1.am.mk, Zpz_sc00793.1.g00050.1.am.mk, Zpz_sc00794.1.g00150.1.sm.mkhc, Zpz_sc00796.1.g00220.1.am.mk, Zpz_sc00796.1.g00230.1.am.mk, Zpz_sc00796.1.g00240.1.am.mk, Zpz_sc00797.1.g00240.1.am.mk, Zpz_sc00798.1.g00260.1.am.mk, Zpz_sc00804.1.g00270.1.am.mk, Zpz_sc00807.1.g00020.1.am.mk, Zpz_sc00808.1.g00020.1.sm.mk, Zpz_sc00814.1.g00110.1.sm.mkhc, Zpz_sc00820.1.g00190.1.sm.mk, Zpz_sc00826.1.g00040.1.am.mk, Zpz_sc00830.1.g00060.1.am.mk, Zpz_sc00830.1.g00070.1.am.mk, Zpz_sc00834.1.g00080.1.sm.mk, Zpz_sc00841.1.g00170.1.sm.mkhc,
Zpz_sc00843.1.g00060.1.sm.mk, Zpz_sc00844.1.g00080.1.am.mk, Zpz_sc00846.1.g00070.1.am.mk, Zpz_sc00854.1.g00030.1.sm.mk, Zpz_sc00854.1.g00040.1.sm.mk, Zpz_sc00854.1.g00230.1.am.mk, Zpz_sc00854.1.g00340.1.am.mk, Zpz_sc00855.1.g00220.1.am.mkhc, Zpz_sc00856.1.g00030.1.am.mk, Zpz_sc00857.1.g00120.1.am.mk, Zpz_sc00858.1.g00140.1.sm.mk, Zpz_sc00859.1.g00020.1.am.mk, Zpz_sc00864.1.g00040.1.am.mk, Zpz_sc00868.1.g00050.1.am.mk, Zpz_sc00869.1.g00070.1.sm.mk, Zpz_sc00874.1.g00100.1.sm.mk, Zpz_sc00876.1.g00160.1.am.mk, Zpz_sc00877.1.g00010.1.am.mk, Zpz_sc00881.1.g00050.1.am.mk, Zpz_sc00881.1.g00140.1.am.mk, Zpz_sc00882.1.g00070.1.am.mk, Zpz_sc00882.1.g00080.1.am.mk, Zpz_sc00883.1.g00170.1.am.mk, Zpz_sc00885.1.g00070.1.sm.mk, Zpz_sc00886.1.g00030.1.sm.mk,
Zpz_sc00887.1.g00030.1.am.mk, Zpz_sc00889.1.g00090.1.sm.mkhc, Zpz_sc00889.1.g00100.1.sm.mkhc, Zpz_sc00893.1.g00070.1.sm.mk, Zpz_sc00897.1.g00150.1.sm.mkhc, Zpz_sc00898.1.g00120.1.sm.mkhc, Zpz_sc00899.1.g00090.1.sm.mkhc, Zpz_sc00902.1.g00080.1.am.mk, Zpz_sc00907.1.g00100.1.sm.mk, Zpz_sc00912.1.g00120.1.sm.mkhc, Zpz_sc00914.1.g00080.1.sm.mkhc, Zpz_sc00917.1.g00120.1.am.mk, Zpz_sc00917.1.g00150.1.am.mkhc, Zpz_sc00917.1.g00220.1.am.mk, Zpz_sc00920.1.g00060.1.sm.mk, Zpz_sc00929.1.g00090.1.sm.mkhc, Zpz_sc00931.1.g00100.1.sm.mkhc, Zpz_sc00933.1.g00100.1.am.mk, Zpz_sc00934.1.g00030.1.am.mk, Zpz_sc00938.1.g00080.1.am.mkhc, Zpz_sc00940.1.g00090.1.sm.mkhc, Zpz_sc00942.1.g00100.1.am.mkhc, Zpz_sc00947.1.g00090.1.am.mk, Zpz_sc00948.1.g00040.1.am.mk, Zpz_sc00948.1.g00100.1.am.mk,
Zpz_sc00954.1.g00130.1.sm.mkhc, Zpz_sc00964.1.g00090.1.sm.mk, Zpz_sc00965.1.g00080.1.es.mkhc, Zpz_sc00966.1.g00120.1.am.mk, Zpz_sc00969.1.g00040.1.sm.mk, Zpz_sc00969.1.g00070.1.am.mk, Zpz_sc00972.1.g00050.1.sm.mkhc, Zpz_sc00974.1.g00030.1.am.mk, Zpz_sc00979.1.g00180.1.am.mk, Zpz_sc00981.1.g00130.1.am.mk, Zpz_sc00981.1.g00160.1.am.mk, Zpz_sc00983.1.g00070.1.am.mk, Zpz_sc00984.1.g00040.1.sm.mk, Zpz_sc00985.1.g00150.1.am.mk, Zpz_sc00988.1.g00070.1.am.mk, Zpz_sc00989.1.g00050.1.sm.mkhc, Zpz_sc00993.1.g00120.1.am.mk, Zpz_sc00995.1.g00080.1.am.mk, Zpz_sc00996.1.g00090.1.am.mk, Zpz_sc00998.1.g00150.1.am.mk, Zpz_sc01002.1.g00060.1.am.mk, Zpz_sc01003.1.g00080.1.sm.mkhc, Zpz_sc01005.1.g00190.1.sm.mkhc, Zpz_sc01008.1.g00010.1.am.mk, Zpz_sc01008.1.g00080.1.sm.mkhc,
Zpz_sc01019.1.g00150.1.sm.mkhc, Zpz_sc01020.1.g00130.1.am.mkhc, Zpz_sc01021.1.g00090.1.am.mk, Zpz_sc01022.1.g00090.1.sm.mk, Zpz_sc01024.1.g00020.1.sm.mk, Zpz_sc01026.1.g00210.1.sm.mkhc, Zpz_sc01027.1.g00200.1.am.mk, Zpz_sc01028.1.g00050.1.sm.mk, Zpz_sc01028.1.g00090.1.sm.mk, Zpz_sc01028.1.g00100.1.sm.mkhc, Zpz_sc01029.1.g00090.1.am.mk, Zpz_sc01030.1.g00020.1.sm.mk, Zpz_sc01036.1.g00070.1.am.mk, Zpz_sc01036.1.g00120.1.am.mk, Zpz_sc01041.1.g00050.1.sm.mk, Zpz_sc01045.1.g00110.1.am.mkhc, Zpz_sc01046.1.g00100.1.am.mk, Zpz_sc01056.1.g00160.1.sm.mkhc, Zpz_sc01061.1.g00050.1.am.mk, Zpz_sc01064.1.g00160.1.am.mk, Zpz_sc01065.1.g00120.1.am.mk, Zpz_sc01066.1.g00090.1.sm.mk, Zpz_sc01067.1.g00270.1.am.mk, Zpz_sc01067.1.g00280.1.am.mk, Zpz_sc01069.1.g00020.1.am.mk,
Zpz_sc01075.1.g00060.1.am.mk, Zpz_sc01076.1.g00050.1.sm.mkhc, Zpz_sc01078.1.g00050.1.am.mk, Zpz_sc01078.1.g00060.1.am.mk, Zpz_sc01081.1.g00060.1.sm.mk, Zpz_sc01084.1.g00120.1.sm.mkhc, Zpz_sc01086.1.g00150.1.sm.mk, Zpz_sc01088.1.g00030.1.am.mk, Zpz_sc01090.1.g00090.1.am.mkhc, Zpz_sc01101.1.g00180.1.am.mkhc, Zpz_sc01101.1.g00250.1.am.mk, Zpz_sc01103.1.g00140.1.am.mkhc, Zpz_sc01103.1.g00210.1.sm.mkhc, Zpz_sc01106.1.g00020.1.am.mk, Zpz_sc01109.1.g00060.1.es.mkhc, Zpz_sc01111.1.g00130.1.am.mk, Zpz_sc01112.1.g00010.1.am.mk, Zpz_sc01112.1.g00020.1.sm.mk, Zpz_sc01113.1.g00170.1.sm.mkhc, Zpz_sc01115.1.g00140.1.sm.mkhc, Zpz_sc01121.1.g00060.1.am.mk, Zpz_sc01124.1.g00180.1.am.mk, Zpz_sc01126.1.g00100.1.sm.mk, Zpz_sc01135.1.g00110.1.sm.mk, Zpz_sc01136.1.g00010.1.sm.mkhc

Regulon: Zpz_sc01822.1.g00030.1.am.mk targets
